A KEGG organism pathway
Organism: Aeribacillus composti (Prokaryotes > Bacteria > Bacilli > Aeribacillus)
Genes are placed on KEGG's reference pathway by orthology. The organism may not use every step.

[Reactions]
  L-Selenocysteine => L-Alanine + Hydrogen selenide. L-Selenocysteine + Reduced acceptor <=> Hydrogen selenide + L-Alanine + Acceptor (R03599, EC 4.4.1.16). Catalysed by cysteine desulfurase / selenocysteine lyase: RI196_04285.
  Selenate => Adenylyl selenate. ATP + Selenate <=> Diphosphate + Adenylyl selenate (R04929, EC 2.7.7.4). Catalysed by sulfate adenylyltransferase: sat (RI196_11045).
  Se-Methyl-L-selenocysteine => Methaneselenol. Se-Methyl-L-selenocysteine + H2O <=> Pyruvate + Ammonia + Methaneselenol (R09366, EC 4.4.1.1). Catalysed by cystathionine gamma-lyase: RI196_15275.
  L-Selenocysteine => L-Selenocystathionine. O-Phosphorylhomoserine + L-Selenocysteine <=> L-Selenocystathionine + Orthophosphate (R04944, EC 2.5.1.48). Catalysed by cystathionine gamma-synthase: RI196_05660.
  L-Selenocystathionine => Selenohomocysteine. L-Selenocystathionine + H2O <=> Selenohomocysteine + Ammonia + Pyruvate (R04941, EC 4.4.1.13). Catalysed by cysteine-S-conjugate beta-lyase: metC (RI196_05665); cysteine-S-conjugate beta-lyase: RI196_04565.
  Selenohomocysteine => L-Selenomethionine. Selenohomocysteine + 5-Methyltetrahydropteroyltri-L-glutamate <=> L-Selenomethionine + Tetrahydropteroyltri-L-glutamate (R09365, EC 2.1.1.13, 2.1.1.14). Catalysed by 5-methyltetrahydrofolate--homocysteine methyltransferase: metH (RI196_05305); 5-methyltetrahydropteroyltriglutamate--homocysteine methyltransferase: metE (RI196_17880); methionine synthase / methylenetetrahydrofolate reductase (NADH): RI196_05310.
  L-Selenomethionine => Methaneselenol. L-Selenomethionine + H2O <=> Methaneselenol + Ammonia + 2-Oxobutanoate (R04770, EC 4.4.1.1). Catalysed by cystathionine gamma-lyase: RI196_15275.
  L-Selenomethionine => Selenomethionyl-tRNA(Met). ATP + L-Selenomethionine + tRNA(Met) <=> AMP + Diphosphate + Selenomethionyl-tRNA(Met) (R04773, EC 6.1.1.10). Catalysed by methionyl-tRNA synthetase: metG (RI196_00215).
  L-Selenocysteine => L-Selenocystathionine. O-Succinyl-L-homoserine + L-Selenocysteine <=> L-Selenocystathionine + Succinate (R04946, EC 2.5.1.48). Catalysed by cystathionine gamma-synthase: RI196_05660.
  Selenite => Hydrogen selenide. Hydrogen selenide + 3 NADP+ + 3 H2O <=> Selenite + 3 NADPH + 5 H+ (R03596, EC 1.8.1.9). Catalysed by thioredoxin reductase (NADPH): trxB (RI196_03590), RI196_08520.
  Methylselenic acid => Methaneselenol. 2 NADPH + 2 H+ + Methylselenic acid <=> 2 NADP+ + 2 H2O + Methaneselenol (R09372, EC 1.8.1.9). Catalysed by thioredoxin reductase (NADPH): trxB, RI196_08520.

This pathway is Selenocompound metabolism - Aeribacillus composti.
KEGG pathway acop00450
Class: Metabolism > Metabolism of other amino acids
